Organism: Juglans regia
Source: PlantRegMap
Method: promoter scan with the factor's binding motif, no further support

Genes with the motif in their promoter (1069):
WALNUT_00000008, WALNUT_00000071, WALNUT_00000092, WALNUT_00000137, WALNUT_00000139, WALNUT_00000140, WALNUT_00000236, WALNUT_00000258, WALNUT_00000262, WALNUT_00000297, WALNUT_00000326, WALNUT_00000335, WALNUT_00000339, WALNUT_00000349, WALNUT_00000354, WALNUT_00000397, WALNUT_00000443, WALNUT_00000450, WALNUT_00000499, WALNUT_00000592, WALNUT_00000605, WALNUT_00000633, WALNUT_00000669, WALNUT_00000674, WALNUT_00000751,
WALNUT_00000773, WALNUT_00000820, WALNUT_00000827, WALNUT_00000886, WALNUT_00000914, WALNUT_00000964, WALNUT_00000975, WALNUT_00000989, WALNUT_00001018, WALNUT_00001032, WALNUT_00001096, WALNUT_00001106, WALNUT_00001144, WALNUT_00001188, WALNUT_00001243, WALNUT_00001274, WALNUT_00001295, WALNUT_00001333, WALNUT_00001344, WALNUT_00001346, WALNUT_00001383, WALNUT_00001436, WALNUT_00001440, WALNUT_00001445, WALNUT_00001478,
WALNUT_00001491, WALNUT_00001509, WALNUT_00001510, WALNUT_00001524, WALNUT_00001567, WALNUT_00001614, WALNUT_00001631, WALNUT_00001639, WALNUT_00001748, WALNUT_00001773, WALNUT_00001860, WALNUT_00001892, WALNUT_00001893, WALNUT_00001941, WALNUT_00001942, WALNUT_00001963, WALNUT_00001964, WALNUT_00001993, WALNUT_00002015, WALNUT_00002036, WALNUT_00002042, WALNUT_00002050, WALNUT_00002157, WALNUT_00002159, WALNUT_00002169,
WALNUT_00002185, WALNUT_00002210, WALNUT_00002237, WALNUT_00002251, WALNUT_00002288, WALNUT_00002298, WALNUT_00002303, WALNUT_00002363, WALNUT_00002416, WALNUT_00002417, WALNUT_00002432, WALNUT_00002499, WALNUT_00002537, WALNUT_00002550, WALNUT_00002566, WALNUT_00002583, WALNUT_00002620, WALNUT_00002639, WALNUT_00002700, WALNUT_00002708, WALNUT_00002876, WALNUT_00002898, WALNUT_00003060, WALNUT_00003068, WALNUT_00003121,
WALNUT_00003174, WALNUT_00003194, WALNUT_00003195, WALNUT_00003218, WALNUT_00003232, WALNUT_00003261, WALNUT_00003289, WALNUT_00003293, WALNUT_00003318, WALNUT_00003325, WALNUT_00003416, WALNUT_00003573, WALNUT_00003613, WALNUT_00003681, WALNUT_00003749, WALNUT_00003769, WALNUT_00003779, WALNUT_00003782, WALNUT_00003883, WALNUT_00003891, WALNUT_00003906, WALNUT_00003907, WALNUT_00003967, WALNUT_00003972, WALNUT_00004007,
WALNUT_00004038, WALNUT_00004131, WALNUT_00004142, WALNUT_00004156, WALNUT_00004175, WALNUT_00004189, WALNUT_00004226, WALNUT_00004275, WALNUT_00004276, WALNUT_00004286, WALNUT_00004416, WALNUT_00004421, WALNUT_00004459, WALNUT_00004475, WALNUT_00004528, WALNUT_00004529, WALNUT_00004557, WALNUT_00004568, WALNUT_00004579, WALNUT_00004602, WALNUT_00004616, WALNUT_00004620, WALNUT_00004648, WALNUT_00004679, WALNUT_00004680,
WALNUT_00004715, WALNUT_00004721, WALNUT_00004746, WALNUT_00004784, WALNUT_00004785, WALNUT_00004787, WALNUT_00004788, WALNUT_00004829, WALNUT_00004861, WALNUT_00004872, WALNUT_00004906, WALNUT_00004958, WALNUT_00004979, WALNUT_00005002, WALNUT_00005021, WALNUT_00005065, WALNUT_00005094, WALNUT_00005095, WALNUT_00005187, WALNUT_00005280, WALNUT_00005443, WALNUT_00005446, WALNUT_00005450, WALNUT_00005525, WALNUT_00005533,
WALNUT_00005537, WALNUT_00005538, WALNUT_00005567, WALNUT_00005578, WALNUT_00005579, WALNUT_00005605, WALNUT_00005609, WALNUT_00005622, WALNUT_00005688, WALNUT_00005716, WALNUT_00005755, WALNUT_00005778, WALNUT_00005781, WALNUT_00005783, WALNUT_00005849, WALNUT_00005854, WALNUT_00005857, WALNUT_00005865, WALNUT_00005919, WALNUT_00005920, WALNUT_00005943, WALNUT_00005958, WALNUT_00005965, WALNUT_00005978, WALNUT_00005984,
WALNUT_00006106, WALNUT_00006177, WALNUT_00006226, WALNUT_00006259, WALNUT_00006260, WALNUT_00006279, WALNUT_00006283, WALNUT_00006297, WALNUT_00006301, WALNUT_00006371, WALNUT_00006384, WALNUT_00006387, WALNUT_00006411, WALNUT_00006417, WALNUT_00006485, WALNUT_00006497, WALNUT_00006510, WALNUT_00006516, WALNUT_00006557, WALNUT_00006585, WALNUT_00006607, WALNUT_00006631, WALNUT_00006644, WALNUT_00006669, WALNUT_00006696,
WALNUT_00006715, WALNUT_00006753, WALNUT_00006760, WALNUT_00006784, WALNUT_00006834, WALNUT_00006845, WALNUT_00006928, WALNUT_00007011, WALNUT_00007040, WALNUT_00007047, WALNUT_00007153, WALNUT_00007174, WALNUT_00007194, WALNUT_00007207, WALNUT_00007223, WALNUT_00007236, WALNUT_00007283, WALNUT_00007309, WALNUT_00007349, WALNUT_00007354, WALNUT_00007367, WALNUT_00007378, WALNUT_00007401, WALNUT_00007404, WALNUT_00007422,
WALNUT_00007429, WALNUT_00007544, WALNUT_00007597, WALNUT_00007633, WALNUT_00007685, WALNUT_00007689, WALNUT_00007715, WALNUT_00007730, WALNUT_00007735, WALNUT_00007816, WALNUT_00007831, WALNUT_00007832, WALNUT_00007851, WALNUT_00007896, WALNUT_00007899, WALNUT_00007990, WALNUT_00008021, WALNUT_00008059, WALNUT_00008066, WALNUT_00008110, WALNUT_00008188, WALNUT_00008212, WALNUT_00008218, WALNUT_00008311, WALNUT_00008341,
WALNUT_00008359, WALNUT_00008362, WALNUT_00008367, WALNUT_00008390, WALNUT_00008466, WALNUT_00008491, WALNUT_00008516, WALNUT_00008576, WALNUT_00008619, WALNUT_00008681, WALNUT_00008694, WALNUT_00008695, WALNUT_00008732, WALNUT_00008780, WALNUT_00008786, WALNUT_00008840, WALNUT_00008872, WALNUT_00008874, WALNUT_00008885, WALNUT_00008904, WALNUT_00008938, WALNUT_00008944, WALNUT_00008953, WALNUT_00008958, WALNUT_00008970,
WALNUT_00008997, WALNUT_00009027, WALNUT_00009086, WALNUT_00009261, WALNUT_00009264, WALNUT_00009298, WALNUT_00009326, WALNUT_00009381, WALNUT_00009391, WALNUT_00009410, WALNUT_00009428, WALNUT_00009468, WALNUT_00009501, WALNUT_00009520, WALNUT_00009566, WALNUT_00009572, WALNUT_00009638, WALNUT_00009650, WALNUT_00009657, WALNUT_00009694, WALNUT_00009695, WALNUT_00009714, WALNUT_00009762, WALNUT_00009766, WALNUT_00009784,
WALNUT_00009791, WALNUT_00009828, WALNUT_00009920, WALNUT_00009932, WALNUT_00009942, WALNUT_00010047, WALNUT_00010103, WALNUT_00010123, WALNUT_00010134, WALNUT_00010194, WALNUT_00010202, WALNUT_00010251, WALNUT_00010257, WALNUT_00010265, WALNUT_00010271, WALNUT_00010276, WALNUT_00010318, WALNUT_00010320, WALNUT_00010338, WALNUT_00010341, WALNUT_00010348, WALNUT_00010389, WALNUT_00010455, WALNUT_00010456, WALNUT_00010470,
WALNUT_00010502, WALNUT_00010552, WALNUT_00010616, WALNUT_00010644, WALNUT_00010648, WALNUT_00010674, WALNUT_00010706, WALNUT_00010738, WALNUT_00010799, WALNUT_00010841, WALNUT_00010851, WALNUT_00010857, WALNUT_00010879, WALNUT_00010882, WALNUT_00010887, WALNUT_00010929, WALNUT_00010939, WALNUT_00010945, WALNUT_00010985, WALNUT_00011012, WALNUT_00011059, WALNUT_00011117, WALNUT_00011136, WALNUT_00011143, WALNUT_00011147,
WALNUT_00011152, WALNUT_00011157, WALNUT_00011193, WALNUT_00011222, WALNUT_00011238, WALNUT_00011255, WALNUT_00011256, WALNUT_00011266, WALNUT_00011293, WALNUT_00011294, WALNUT_00011298, WALNUT_00011323, WALNUT_00011374, WALNUT_00011447, WALNUT_00011458, WALNUT_00011486, WALNUT_00011561, WALNUT_00011567, WALNUT_00011582, WALNUT_00011617, WALNUT_00011625, WALNUT_00011629, WALNUT_00011661, WALNUT_00011662, WALNUT_00011671,
WALNUT_00011684, WALNUT_00011758, WALNUT_00011788, WALNUT_00011789, WALNUT_00011843, WALNUT_00011894, WALNUT_00011920, WALNUT_00011928, WALNUT_00011954, WALNUT_00011967, WALNUT_00012000, WALNUT_00012030, WALNUT_00012041, WALNUT_00012069, WALNUT_00012074, WALNUT_00012077, WALNUT_00012121, WALNUT_00012136, WALNUT_00012195, WALNUT_00012209, WALNUT_00012237, WALNUT_00012241, WALNUT_00012257, WALNUT_00012338, WALNUT_00012339,
WALNUT_00012352, WALNUT_00012510, WALNUT_00012567, WALNUT_00012580, WALNUT_00012588, WALNUT_00012596, WALNUT_00012665, WALNUT_00012667, WALNUT_00012678, WALNUT_00012716, WALNUT_00012725, WALNUT_00012786, WALNUT_00012787, WALNUT_00012807, WALNUT_00012820, WALNUT_00012856, WALNUT_00012857, WALNUT_00012858, WALNUT_00012891, WALNUT_00012914, WALNUT_00012916, WALNUT_00012939, WALNUT_00012964, WALNUT_00012977, WALNUT_00013039,
WALNUT_00013055, WALNUT_00013071, WALNUT_00013148, WALNUT_00013208, WALNUT_00013221, WALNUT_00013243, WALNUT_00013254, WALNUT_00013271, WALNUT_00013285, WALNUT_00013303, WALNUT_00013332, WALNUT_00013351, WALNUT_00013359, WALNUT_00013375, WALNUT_00013394, WALNUT_00013459, WALNUT_00013500, WALNUT_00013591, WALNUT_00013600, WALNUT_00013655, WALNUT_00013660, WALNUT_00013661, WALNUT_00013664, WALNUT_00013684, WALNUT_00013783,
WALNUT_00013793, WALNUT_00013808, WALNUT_00013826, WALNUT_00013860, WALNUT_00013865, WALNUT_00013866, WALNUT_00013867, WALNUT_00013868, WALNUT_00013883, WALNUT_00013892, WALNUT_00013935, WALNUT_00013936, WALNUT_00013952, WALNUT_00014003, WALNUT_00014076, WALNUT_00014087, WALNUT_00014209, WALNUT_00014220, WALNUT_00014266, WALNUT_00014297, WALNUT_00014340, WALNUT_00014358, WALNUT_00014404, WALNUT_00014405, WALNUT_00014417,
WALNUT_00014437, WALNUT_00014450, WALNUT_00014453, WALNUT_00014503, WALNUT_00014508, WALNUT_00014510, WALNUT_00014530, WALNUT_00014541, WALNUT_00014544, WALNUT_00014546, WALNUT_00014555, WALNUT_00014568, WALNUT_00014609, WALNUT_00014692, WALNUT_00014714, WALNUT_00014759, WALNUT_00014767, WALNUT_00014801, WALNUT_00014809, WALNUT_00014839, WALNUT_00014843, WALNUT_00014861, WALNUT_00014926, WALNUT_00015009, WALNUT_00015036,
WALNUT_00015039, WALNUT_00015068, WALNUT_00015076, WALNUT_00015085, WALNUT_00015244, WALNUT_00015248, WALNUT_00015278, WALNUT_00015286, WALNUT_00015290, WALNUT_00015292, WALNUT_00015313, WALNUT_00015357, WALNUT_00015403, WALNUT_00015415, WALNUT_00015482, WALNUT_00015504, WALNUT_00015519, WALNUT_00015534, WALNUT_00015568, WALNUT_00015570, WALNUT_00015583, WALNUT_00015624, WALNUT_00015626, WALNUT_00015671, WALNUT_00015722,
WALNUT_00015769, WALNUT_00015806, WALNUT_00015819, WALNUT_00015821, WALNUT_00015880, WALNUT_00015947, WALNUT_00016021, WALNUT_00016027, WALNUT_00016030, WALNUT_00016146, WALNUT_00016166, WALNUT_00016233, WALNUT_00016283, WALNUT_00016318, WALNUT_00016329, WALNUT_00016337, WALNUT_00016414, WALNUT_00016440, WALNUT_00016475, WALNUT_00016496, WALNUT_00016503, WALNUT_00016505, WALNUT_00016533, WALNUT_00016549, WALNUT_00016560,
WALNUT_00016562, WALNUT_00016606, WALNUT_00016618, WALNUT_00016643, WALNUT_00016648, WALNUT_00016654, WALNUT_00016655, WALNUT_00016675, WALNUT_00016700, WALNUT_00016746, WALNUT_00016750, WALNUT_00016770, WALNUT_00016789, WALNUT_00016801, WALNUT_00016815, WALNUT_00016844, WALNUT_00016883, WALNUT_00016948, WALNUT_00016989, WALNUT_00017000, WALNUT_00017010, WALNUT_00017015, WALNUT_00017049, WALNUT_00017112, WALNUT_00017130,
WALNUT_00017175, WALNUT_00017277, WALNUT_00017280, WALNUT_00017403, WALNUT_00017456, WALNUT_00017494, WALNUT_00017496, WALNUT_00017517, WALNUT_00017519, WALNUT_00017525, WALNUT_00017529, WALNUT_00017537, WALNUT_00017538, WALNUT_00017568, WALNUT_00017598, WALNUT_00017633, WALNUT_00017654, WALNUT_00017712, WALNUT_00017719, WALNUT_00017756, WALNUT_00017773, WALNUT_00017774, WALNUT_00017775, WALNUT_00017776, WALNUT_00017823,
WALNUT_00017828, WALNUT_00017829, WALNUT_00017840, WALNUT_00017869, WALNUT_00017926, WALNUT_00017977, WALNUT_00017984, WALNUT_00017999, WALNUT_00018046, WALNUT_00018066, WALNUT_00018078, WALNUT_00018081, WALNUT_00018105, WALNUT_00018129, WALNUT_00018149, WALNUT_00018349, WALNUT_00018369, WALNUT_00018489, WALNUT_00018496, WALNUT_00018624, WALNUT_00018732, WALNUT_00018734, WALNUT_00018819, WALNUT_00018839, WALNUT_00018859,
WALNUT_00018871, WALNUT_00018895, WALNUT_00018938, WALNUT_00018950, WALNUT_00018988, WALNUT_00019004, WALNUT_00019030, WALNUT_00019067, WALNUT_00019085, WALNUT_00019140, WALNUT_00019168, WALNUT_00019191, WALNUT_00019236, WALNUT_00019287, WALNUT_00019336, WALNUT_00019363, WALNUT_00019410, WALNUT_00019422, WALNUT_00019446, WALNUT_00019480, WALNUT_00019523, WALNUT_00019564, WALNUT_00019571, WALNUT_00019588, WALNUT_00019628,
WALNUT_00019634, WALNUT_00019678, WALNUT_00019683, WALNUT_00019688, WALNUT_00019734, WALNUT_00019841, WALNUT_00019877, WALNUT_00019907, WALNUT_00019933, WALNUT_00019961, WALNUT_00019964, WALNUT_00019992, WALNUT_00020001, WALNUT_00020002, WALNUT_00020052, WALNUT_00020080, WALNUT_00020105, WALNUT_00020110, WALNUT_00020139, WALNUT_00020140, WALNUT_00020152, WALNUT_00020156, WALNUT_00020170, WALNUT_00020204, WALNUT_00020234,
WALNUT_00020247, WALNUT_00020251, WALNUT_00020252, WALNUT_00020260, WALNUT_00020266, WALNUT_00020282, WALNUT_00020307, WALNUT_00020334, WALNUT_00020354, WALNUT_00020370, WALNUT_00020462, WALNUT_00020527, WALNUT_00020535, WALNUT_00020543, WALNUT_00020544, WALNUT_00020552, WALNUT_00020570, WALNUT_00020584, WALNUT_00020619, WALNUT_00020622, WALNUT_00020634, WALNUT_00020642, WALNUT_00020663, WALNUT_00020697, WALNUT_00020707,
WALNUT_00020716, WALNUT_00020734, WALNUT_00020836, WALNUT_00020862, WALNUT_00020875, WALNUT_00020881, WALNUT_00020899, WALNUT_00020945, WALNUT_00020960, WALNUT_00021183, WALNUT_00021193, WALNUT_00021240, WALNUT_00021276, WALNUT_00021312, WALNUT_00021336, WALNUT_00021378, WALNUT_00021388, WALNUT_00021428, WALNUT_00021433, WALNUT_00021436, WALNUT_00021472, WALNUT_00021477, WALNUT_00021478, WALNUT_00021493, WALNUT_00021504,
WALNUT_00021505, WALNUT_00021507, WALNUT_00021527, WALNUT_00021557, WALNUT_00021613, WALNUT_00021714, WALNUT_00021847, WALNUT_00021866, WALNUT_00021923, WALNUT_00021930, WALNUT_00021945, WALNUT_00021948, WALNUT_00021952, WALNUT_00021955, WALNUT_00021978, WALNUT_00021993, WALNUT_00022013, WALNUT_00022063, WALNUT_00022070, WALNUT_00022093, WALNUT_00022143, WALNUT_00022185, WALNUT_00022195, WALNUT_00022235, WALNUT_00022247,
WALNUT_00022253, WALNUT_00022261, WALNUT_00022276, WALNUT_00022296, WALNUT_00022300, WALNUT_00022311, WALNUT_00022331, WALNUT_00022382, WALNUT_00022386, WALNUT_00022392, WALNUT_00022437, WALNUT_00022476, WALNUT_00022537, WALNUT_00022569, WALNUT_00022595, WALNUT_00022606, WALNUT_00022647, WALNUT_00022670, WALNUT_00022681, WALNUT_00022695, WALNUT_00022754, WALNUT_00022774, WALNUT_00022824, WALNUT_00022832, WALNUT_00022843,
WALNUT_00022859, WALNUT_00022861, WALNUT_00022867, WALNUT_00022884, WALNUT_00022905, WALNUT_00022999, WALNUT_00023022, WALNUT_00023062, WALNUT_00023068, WALNUT_00023077, WALNUT_00023096, WALNUT_00023158, WALNUT_00023194, WALNUT_00023201, WALNUT_00023285, WALNUT_00023292, WALNUT_00023295, WALNUT_00023335, WALNUT_00023374, WALNUT_00023386, WALNUT_00023493, WALNUT_00023521, WALNUT_00023578, WALNUT_00023615, WALNUT_00023630,
WALNUT_00023632, WALNUT_00023637, WALNUT_00023700, WALNUT_00023749, WALNUT_00023777, WALNUT_00023785, WALNUT_00023799, WALNUT_00023806, WALNUT_00023834, WALNUT_00023844, WALNUT_00023867, WALNUT_00023909, WALNUT_00023967, WALNUT_00023981, WALNUT_00023987, WALNUT_00024001, WALNUT_00024031, WALNUT_00024109, WALNUT_00024149, WALNUT_00024171, WALNUT_00024179, WALNUT_00024224, WALNUT_00024299, WALNUT_00024360, WALNUT_00024450,
WALNUT_00024461, WALNUT_00024485, WALNUT_00024486, WALNUT_00024515, WALNUT_00024525, WALNUT_00024538, WALNUT_00024581, WALNUT_00024598, WALNUT_00024631, WALNUT_00024649, WALNUT_00024662, WALNUT_00024701, WALNUT_00024742, WALNUT_00024764, WALNUT_00024844, WALNUT_00024845, WALNUT_00024851, WALNUT_00024860, WALNUT_00024870, WALNUT_00024884, WALNUT_00024895, WALNUT_00024903, WALNUT_00025019, WALNUT_00025027, WALNUT_00025068,
WALNUT_00025089, WALNUT_00025104, WALNUT_00025108, WALNUT_00025138, WALNUT_00025139, WALNUT_00025179, WALNUT_00025218, WALNUT_00025225, WALNUT_00025256, WALNUT_00025268, WALNUT_00025336, WALNUT_00025363, WALNUT_00025382, WALNUT_00025444, WALNUT_00025482, WALNUT_00025517, WALNUT_00025530, WALNUT_00025534, WALNUT_00025610, WALNUT_00025776, WALNUT_00025802, WALNUT_00025803, WALNUT_00025852, WALNUT_00025855, WALNUT_00025869,
WALNUT_00025900, WALNUT_00025906, WALNUT_00025932, WALNUT_00025954, WALNUT_00025987, WALNUT_00026002, WALNUT_00026022, WALNUT_00026084, WALNUT_00026090, WALNUT_00026096, WALNUT_00026097, WALNUT_00026104, WALNUT_00026110, WALNUT_00026121, WALNUT_00026195, WALNUT_00026198, WALNUT_00026203, WALNUT_00026216, WALNUT_00026229, WALNUT_00026247, WALNUT_00026251, WALNUT_00026286, WALNUT_00026290, WALNUT_00026370, WALNUT_00026372,
WALNUT_00026430, WALNUT_00026524, WALNUT_00026565, WALNUT_00026596, WALNUT_00026632, WALNUT_00026653, WALNUT_00026655, WALNUT_00026676, WALNUT_00026686, WALNUT_00026693, WALNUT_00026706, WALNUT_00026708, WALNUT_00026774, WALNUT_00026794, WALNUT_00026835, WALNUT_00026839, WALNUT_00026846, WALNUT_00026859, WALNUT_00026866, WALNUT_00026905, WALNUT_00026939, WALNUT_00027050, WALNUT_00027099, WALNUT_00027184, WALNUT_00027188,
WALNUT_00027201, WALNUT_00027336, WALNUT_00027351, WALNUT_00027385, WALNUT_00027402, WALNUT_00027460, WALNUT_00027479, WALNUT_00027528, WALNUT_00027620, WALNUT_00027679, WALNUT_00027680, WALNUT_00027686, WALNUT_00027704, WALNUT_00027784, WALNUT_00027787, WALNUT_00027810, WALNUT_00027832, WALNUT_00027897, WALNUT_00027914, WALNUT_00027936, WALNUT_00027937, WALNUT_00028065, WALNUT_00028113, WALNUT_00028436, WALNUT_00028452,
WALNUT_00028477, WALNUT_00028494, WALNUT_00028512, WALNUT_00028516, WALNUT_00028549, WALNUT_00028571, WALNUT_00028617, WALNUT_00028660, WALNUT_00028697, WALNUT_00028717, WALNUT_00028765, WALNUT_00028786, WALNUT_00028817, WALNUT_00028888, WALNUT_00028905, WALNUT_00028934, WALNUT_00028944, WALNUT_00028996, WALNUT_00029013, WALNUT_00029023, WALNUT_00029077, WALNUT_00029106, WALNUT_00029134, WALNUT_00029155, WALNUT_00029161,
WALNUT_00029188, WALNUT_00029192, WALNUT_00029195, WALNUT_00029287, WALNUT_00029288, WALNUT_00029294, WALNUT_00029330, WALNUT_00029384, WALNUT_00029465, WALNUT_00029503, WALNUT_00029543, WALNUT_00029579, WALNUT_00029612, WALNUT_00029637, WALNUT_00029754, WALNUT_00029786, WALNUT_00029888, WALNUT_00029893, WALNUT_00029904, WALNUT_00030033, WALNUT_00030052, WALNUT_00030059, WALNUT_00030062, WALNUT_00030162, WALNUT_00030167,
WALNUT_00030273, WALNUT_00030334, WALNUT_00030343, WALNUT_00030387, WALNUT_00030464, WALNUT_00030483, WALNUT_00030491, WALNUT_00030502, WALNUT_00030607, WALNUT_00030655, WALNUT_00030658, WALNUT_00030688, WALNUT_00030711, WALNUT_00030797, WALNUT_00030817, WALNUT_00030869, WALNUT_00030947, WALNUT_00030976, WALNUT_00030977, WALNUT_00031156, WALNUT_00031185, WALNUT_00031381, WALNUT_00031449, WALNUT_00031458, WALNUT_00031497,
WALNUT_00031506, WALNUT_00031633, WALNUT_00031661, WALNUT_00031680, WALNUT_00031699, WALNUT_00031727, WALNUT_00031765, WALNUT_00031811, WALNUT_00031847, WALNUT_00031857, WALNUT_00031937, WALNUT_00031940, WALNUT_00032113, WALNUT_00032114, WALNUT_00032123, WALNUT_00032162, WALNUT_00032175, WALNUT_00032215, WALNUT_00032265

Regulon: WALNUT_00000069 targets
